Carbohydrate-active enzymes of one genome, by CAZy family (locus or protein name [GenBank protein]).
Glycoside Hydrolases (GH) in 48 proteins; GlycosylTransferases (GT) in 41 proteins; Carbohydrate Esterases (CE) in 5 proteins; Carbohydrate-Binding Modules (CBM) in 8 proteins

GH1 (4): RG62_01980 [APL31605.1]; RG62_13775 [APL33792.1]; RG62_09135 [APL35921.1]; RG62_08095 [APL35912.1]
GH2 (3): RG62_10455 (EbgA) [APL33166.1]; RG62_02260 [APL31659.1]; RG62_19990 (LacZ) [APL34912.1]
GH3 (2): RG62_05325 [APL32228.1]; RG62_23680 [APL35586.1]
GH4 (3): RG62_02870 [APL31773.1]; RG62_15905 [APL34170.1]; RG62_13565 (fragment) [APL33752.1]
GH8 (1): RG62_12690 [APL33586.1]
GH13 (4): RG62_16635 [APL34304.1]; RG62_03860 [APL31958.1]; RG62_12950 (MalS) [APL33633.1]; RG62_00705 [APL31362.1]
GH23 (4): RG62_00050 (EmtA) [APL31245.1]; RG62_09530 (MltC) [APL33002.1]; RG62_17585 [APL34480.1]; RG62_07430 [APL32626.1]
GH23+CBM50+CBM50 (1): RG62_18910 (MltD) [APL34719.1]
GH24 (3): RG62_16950 [APL34362.1]; RG62_01030 [APL31421.1]; RG62_23950 [APL35626.1]
GH25 (1): RG62_05160 [APL32196.1]
GH31 (1): RG62_13410 [APL33723.1]
GH37 (2): RG62_12625 (TreF) [APL33576.1]; RG62_00070 (TreA) [APL31248.1]
GH38 (1): RG62_21755 [APL35235.1]
GH63 (1): RG62_10475 [APL33170.1]
GH65 (1): RG62_00740 [APL31369.1]
GH73 (2): RG62_12945 [APL33632.1]; RG62_23550 (FlgJ) [APL35561.1]
GH77 (1): RG62_12085 (MalQ) [APL33471.1]
GH102 (1): RG62_08625 (MltA) [APL32836.1]
GH103 (1): RG62_08020 [APL32722.1]
GH104 (1): RG62_04405 [APL32056.1]
GH186 (2): RG62_23385 (MdoG) [APL35529.1]; RG62_01415 (MdoD) [APL31495.1]
GHnc (5): RG62_08855 [APL32879.1]; RG62_25465 [APL36075.1]; RG62_25220 [APL35826.1]; RG62_25550 [APL36091.1]; RG62_23630 [APL35576.1]
GT2 (7): RG62_13215 [APL33684.1]; RG62_04850 [APL32141.1]; RG62_05945 [APL32347.1]; RG62_20070 [APL34926.1]; RG62_04830 [APL32137.1]; RG62_12700 (BcsA) [APL33588.1]; RG62_23390 [APL36045.1]
GT2+GT25 (1): RG62_19070 [APL34747.1]
GT4 (5): RG62_13280 [APL33697.1]; RG62_04805 [APL32132.1]; RG62_04840 [APL32139.1]; RG62_04695 [APL32111.1]; RG62_04775 [APL32126.1]
GT5 (1): RG62_12160 (GlgA) [APL33486.1]
GT8 (3): RG62_13255 [APL33692.1]; RG62_13270 [APL33695.1]; RG62_13265 [APL33694.1]
GT9 (3): RG62_13235 [APL33688.1]; RG62_13240 [APL33689.1]; RG62_13285 [APL33698.1]
GT19 (1): RG62_18555 (LpxB) [APL34662.1]
GT20 (1): RG62_03700 [APL31929.1]
GT25 (1): RG62_13250 [APL33691.1]
GT26 (1): RG62_14160 [APL33859.1]
GT28 (1): RG62_18100 (MurG) [APL34575.1]
GT30 (1): RG62_13290 [APL33699.1]
GT35 (2): RG62_12155 [APL33485.1]; RG62_12090 [APL33472.1]
GT51 (4): RG62_07235 [APL32589.1]; RG62_18400 (MrcB) [APL34631.1]; RG62_11970 (MrcA) [APL33449.1]; RG62_11130 (MtgA) [APL33292.1]
GT56 (1): RG62_14150 [APL33857.1]
GT83 (1): RG62_05960 (ArnT) [APL32350.1]
GT119 (2): RG62_21285 [APL35152.1]; RG62_18095 [APL34574.1]
GT120 (1): RG62_14155 [APL33858.1]
GT121 (1): RG62_13245 [APL33690.1]
GT132 (1): RG62_04715 [APL32114.1]
GTnc (1): RG62_04705 [APL32112.1]
CE8 (1): RG62_21970 [APL35271.1]
CE9 (2): RG62_10760 [APL33223.1]; RG62_21480 (NagA) [APL35184.1]
CE11 (1): RG62_18130 (LpxC) [APL34581.1]
CEnc (1): RG62_17095 [APL35985.1]
CBM34+GH13 (1): RG62_20275 [APL34959.1]
CBM48+GH13 (2): RG62_12170 [APL33488.1]; RG62_12175 [APL33489.1]
CBM50 (4): RG62_07840 [APL32693.1]; RG62_08260 (NlpD) [APL32765.1]; RG62_08950 [APL32895.1]; RG62_03510 [APL31893.1]

Name of this entry: Escherichia coli M18.